5-phospho-alpha-D-ribose 1-diphosphate biosynthesis in Clostridium putrefaciens

Class: Metabolic intermediate biosynthesis. Proteins placed by automatic annotation (unreviewed entries).

Sub-pathway: 5-phospho-alpha-D-ribose 1-diphosphate from D-ribose 5-phosphate (route I)
Step 1 of 1: ribose-phosphate diphosphokinase (EC 2.7.6.1). Genes: prsA_2 (NCTC9836_02738, A0A381JBF7)
  D-ribose 5-phosphate + ATP = 5-phospho-alpha-D-ribose 1-diphosphate + AMP + H(+) [RHEA:15609]

Not placed at a step:
Member: phosphopentomutase (EC 5.4.2.7). Genes: deoB (NCTC9836_00922, A0A381J845)
  alpha-D-ribose 1-phosphate = D-ribose 5-phosphate [RHEA:18793]
  2-deoxy-alpha-D-ribose 1-phosphate = 2-deoxy-D-ribose 5-phosphate [RHEA:27658]
